# Cell cycle organisation > organellar DNA replication > DNA gyrase complex > subunit B

Organism: Aegilops tauschii
Source: MapMan bin assignment (PLAZA 5.0)

Genes assigned to this bin (1):
- AET3Gv20418300

Identifier: 13.5.3.2
Parent bin: Cell cycle organisation > organellar DNA replication > DNA gyrase complex
